Chloroalkane and chloroalkene degradation - Advenella kashmirensis
KEGG pathway aka00625
Organism: Advenella kashmirensis (Prokaryotes > Bacteria > Betaproteobacteria > Advenella)
Projected from a reference pathway through KEGG orthologs, so not all of it need apply to this organism.
Class: Metabolism > Xenobiotics biodegradation and metabolism

Reactions:
Chloroacetaldehyde => Chloroacetic acid. Chloroacetaldehyde + NAD+ + H2O <=> Chloroacetic acid + NADH + H+ (R05286, EC 1.2.1.3). Catalysed by aldehyde dehydrogenase (NAD+): TKWG_09155.
trans-3-Chloro-2-propene-1-ol => trans-3-Chloroallyl aldehyde. trans-3-Chloro-2-propene-1-ol + NAD+ <=> trans-3-Chloroallyl aldehyde + NADH + H+ (R05233, EC 1.1.1.1). Catalysed by S-(hydroxymethyl)glutathione dehydrogenase / alcohol dehydrogenase: TKWG_16065; alcohol dehydrogenase, propanol-preferring: TKWG_14435.
trans-3-Chloroallyl aldehyde => trans-3-Chloroacrylic acid. trans-3-Chloroallyl aldehyde + H2O <=> trans-3-Chloroacrylic acid + 2 H+ (R05237, EC 1.2.1.3). Catalysed by aldehyde dehydrogenase (NAD+): TKWG_09155.
cis-3-Chloro-2-propene-1-ol => cis-3-Chloroallyl aldehyde. cis-3-Chloro-2-propene-1-ol + NAD+ <=> cis-3-Chloroallyl aldehyde + NADH + H+ (R05234, EC 1.1.1.1). Catalysed by S-(hydroxymethyl)glutathione dehydrogenase / alcohol dehydrogenase: TKWG_16065; alcohol dehydrogenase, propanol-preferring: TKWG_14435.
cis-3-Chloroallyl aldehyde => cis-3-Chloroacrylic acid. cis-3-Chloroallyl aldehyde + H2O <=> cis-3-Chloroacrylic acid + 2 H+ (R05238, EC 1.2.1.3). Catalysed by aldehyde dehydrogenase (NAD+): TKWG_09155.
